# Predicted complex C9orf78-CNPPD1-DTD1-TNNC2
Organism: Homo sapiens
Complex Portal accession: CPX-14501

Components:
- TNNC2 (Troponin C, skeletal muscle, UniProt P02585)
- DTD1 (D-aminoacyl-tRNA deacylase 1, UniProt Q8TEA8)
- CNPPD1 (Protein CNPPD1, UniProt Q9BV87)
- C9orf78 (Splicing factor C9orf78, UniProt Q9NZ63)

hu.MAP: huMAP3_02604.1
Evidence: machine learning method evidence used in automatic assertion (ECO:0008004)